One subsystem of EMBL GEMs Alicyclobacillus vulcanalis DSM 16176, a genome-scale metabolic model of Alicyclobacillus vulcanalis DSM 16176: 4 reactions and 7 genes.
The model file names no subsystems; reactions are grouped by the subsystem or pathway that their identifiers have in BiGG, VMH, KEGG or MetaCyc, so a group may be only a fragment of its pathway.

1. FMN reductase  NADPH dependent
   FMN + H+ + NADPH -> NADP+ + Flavin mononucleotide reduced  (cytosol)

2. Menaquinol oxidase  71 protons
   2 H+ [cytosol] + 0.5 O2 [cytosol] + Menaquinol 7 [cytosol] -> H2O [cytosol] + 2 H+ [extracellular space] + Menaquinone 7 [cytosol]
   Genes: WP_076345105.1 and WP_076345107.1

3. NADH dehydrogenase  Menaquinone 7  no proton
   H+ + NADH + Menaquinone 7 -> NAD+ + Menaquinol 7  (cytosol)
   Genes: WP_076345235.1

4. Menauinol oxidase  72 protons
   4 H+ [cytosol] + 0.5 O2 [cytosol] + Menaquinol 7 [cytosol] -> H2O [cytosol] + 4 H+ [extracellular space] + Menaquinone 7 [cytosol]
   Genes: WP_076348313.1 and WP_076348315.1 and WP_076348317.1 and WP_076348319.1

Subsystem: Membrane bioenergetics